Organism: Chenopodium quinoa
Source: MapMan bin assignment (PLAZA 5.0)

Genes assigned to this bin (4):
AUR62011559, AUR62012319, AUR62016378, LOC110699351

MapMan bin: Lipid metabolism > fatty acid biosynthesis > acetyl-CoA carboxylation > polymeric acetyl-CoA carboxylase complex > BC-BCCP-BADC subcomplex > regulatory subunit (BADC)
Identifier: 5.1.3.2.3.3
Parent bin: Lipid metabolism > fatty acid biosynthesis > acetyl-CoA carboxylation > polymeric acetyl-CoA carboxylase complex > BC-BCCP-BADC subcomplex
